GAS2L1: predicted functional interactions
Reactome functional interaction network. Organism: Homo sapiens.

GAS2L1 has a predicted functional interaction (classifier score) with MAPRE3 (0.92).